Organism: Jeotgalibaca arthritidis. Proteins placed by automatic annotation (unreviewed entries).

Sub-pathway: L-serine from 3-phospho-D-glycerate
Step 1 of 3: phosphoglycerate dehydrogenase (EC 1.1.1.95); 2-oxoglutarate reductase (EC 1.1.1.399). Genes: G7057_00405 (A0A6G7KCX3)
  (2R)-3-phosphoglycerate + NAD(+) = 3-phosphooxypyruvate + NADH + H(+) [RHEA:12641]
  (R)-2-hydroxyglutarate + NAD(+) = 2-oxoglutarate + NADH + H(+) [RHEA:49612]
Step 2 of 3: phosphoserine transaminase (EC 2.6.1.52). Genes: serC (G7057_00410, A0A6G7K752)
  O-phospho-L-serine + 2-oxoglutarate = 3-phosphooxypyruvate + L-glutamate [RHEA:14329]
  4-(phosphooxy)-L-threonine + 2-oxoglutarate = (R)-3-hydroxy-2-oxo-4-phosphooxybutanoate + L-glutamate [RHEA:16573]

Pathway: L-serine biosynthesis (amino-acid biosynthesis) in Jeotgalibaca arthritidis.
